Plant polysaccharide degradation in Parabacteroides sp D13
Subsystem of AGORA2 Parabacteroides sp D13, a genome-scale metabolic model of Parabacteroides sp D13, version 2.01. It holds 6 reactions and 4 genes.
Reactions are grouped by the subsystem they have in other AGORA2 strains.

1. arabinotriose arabinosidase, periplasmatic
   Arabinotriose + 2 H2O → 3 L-arabinose  (periplasm)

2. a-galactosidase (stachyose), EC 3.2.1.22
   H2O + Stachyose ⇌ D-Galactose + Raffinose  (cytoplasm)
   Genes: 563193.3.peg.2479 or 563193.3.peg.4072

3. Raffinose galactohydrolase, EC 3.2.1.22
   H2O + Raffinose → D-Galactose + Sucrose  (cytoplasm)
   Genes: 563193.3.peg.2479 or 563193.3.peg.4072

4. sucrose hydrolyzing enzyme, EC 3.2.1.26
   H2O + Sucrose → D-Fructose + D-glucose  (cytoplasm)
   Genes: 563193.3.peg.1577

5. raffinose hydrolyzing enzyme, EC 3.2.1.26
   H2O + Raffinose → D-Fructose + Melibiose  (cytoplasm)
   Genes: 563193.3.peg.190

6. a-galactosidase (melibiose), EC 3.2.1.22
   H2O + Melibiose → D-Galactose + D-glucose  (cytoplasm)
   Genes: 563193.3.peg.2479 or 563193.3.peg.4072